Pathway: Folate biosynthesis - Agromyces marinus
KEGG pathway amau00790
Organism: Agromyces marinus (Prokaryotes > Bacteria > Actinomycetota > Agromyces)
Projected from a reference pathway through KEGG orthologs, so not all of it need apply to this organism.
Only part of this genome's gene assignments is listed here.
Class: Metabolism > Metabolism of cofactors and vitamins

## Tetrahydrofolate biosynthesis, GTP => THF (module M00126, partly present)
Step 1: GTP => Formamidopyrimidine nucleoside triphosphate. GTP + H2O <=> Formamidopyrimidine nucleoside triphosphate (R00428, EC 3.5.4.16). Catalysed by GTP cyclohydrolase IA: folE (DSM26151_24290).
Step 2: Formamidopyrimidine nucleoside triphosphate => 2,5-Diaminopyrimidine nucleoside triphosphate. Formamidopyrimidine nucleoside triphosphate + H2O <=> 2,5-Diaminopyrimidine nucleoside triphosphate + Formate (R05046, EC 3.5.4.16). Catalysed by GTP cyclohydrolase IA: folE.
Step 3: 2,5-Diaminopyrimidine nucleoside triphosphate <=> 2,5-Diamino-6-(5'-triphosphoryl-3',4'-trihydroxy-2'-oxopentyl)-amino-4-oxopyrimidine (R05048, EC 3.5.4.16). Catalysed by GTP cyclohydrolase IA: folE.
Step 4: 2,5-Diamino-6-(5'-triphosphoryl-3',4'-trihydroxy-2'-oxopentyl)-amino-4-oxopyrimidine => 7,8-Dihydroneopterin 3'-triphosphate. 7,8-Dihydroneopterin 3'-triphosphate + H2O <=> 2,5-Diamino-6-(5'-triphosphoryl-3',4'-trihydroxy-2'-oxopentyl)-amino-4-oxopyrimidine (R04639, EC 3.5.4.16). Catalysed by GTP cyclohydrolase IA: folE.
Step 5: 7,8-Dihydroneopterin 3'-triphosphate => Dihydroneopterin phosphate. Reaction R04638.
Step 6: Dihydroneopterin phosphate => 7,8-Dihydroneopterin. Reaction R04621.
Step 7: 7,8-Dihydroneopterin => 6-(Hydroxymethyl)-7,8-dihydropterin. 7,8-Dihydroneopterin <=> Glycolaldehyde + 6-(Hydroxymethyl)-7,8-dihydropterin (R03504, EC 4.1.2.25). Catalysed by 7,8-dihydroneopterin aldolase/epimerase/oxygenase: folB (DSM26151_24270).
Step 8: 6-(Hydroxymethyl)-7,8-dihydropterin => 6-Hydroxymethyl-7,8-dihydropterin diphosphate. ATP + 6-(Hydroxymethyl)-7,8-dihydropterin <=> AMP + 6-Hydroxymethyl-7,8-dihydropterin diphosphate (R03503, EC 2.7.6.3). Catalysed by 2-amino-4-hydroxy-6-hydroxymethyldihydropteridine diphosphokinase: folK (DSM26151_24260).
Step 9: From the product of step 7: 6-(Hydroxymethyl)-7,8-dihydropterin => Dihydropteroate. 6-(Hydroxymethyl)-7,8-dihydropterin + 4-Aminobenzoate <=> Dihydropteroate + H2O (R03066, EC 2.5.1.15). Catalysed by dihydropteroate synthase: folP (DSM26151_21740), folP1 (DSM26151_24280).
Step 10: From the product of step 8: 6-Hydroxymethyl-7,8-dihydropterin diphosphate => Dihydropteroate. 6-Hydroxymethyl-7,8-dihydropterin diphosphate + 4-Aminobenzoate <=> Diphosphate + Dihydropteroate (R03067, EC 2.5.1.15). Catalysed by dihydropteroate synthase: folP, folP1.
Step 11: Dihydropteroate => Dihydrofolate. ATP + Dihydropteroate + L-Glutamate <=> ADP + Orthophosphate + Dihydrofolate (R02237, EC 6.3.2.12, 6.3.2.17). Catalysed by dihydrofolate synthase / folylpolyglutamate synthase: folC (DSM26151_15620).
Step 12: Dihydrofolate <=> Tetrahydrofolate. Tetrahydrofolate + NAD+ <=> Dihydrofolate + NADH + H+ (R00936, EC 1.5.1.3). Catalysed by dihydrofolate reductase: folA (DSM26151_11790). Alternatively: Tetrahydrofolate + NADP+ <=> Dihydrofolate + NADPH + H+ (R00939, EC 1.5.1.3). Catalysed by dihydrofolate reductase: folA.

## Molybdenum cofactor biosynthesis, GTP => molybdenum cofactor (module M00880, partly present)
Step 1: GTP => (8S)-3',8-Cyclo-7,8-dihydroguanosine 5'-triphosphate. GTP + S-Adenosyl-L-methionine + Reduced acceptor <=> (8S)-3',8-Cyclo-7,8-dihydroguanosine 5'-triphosphate + 5'-Deoxyadenosine + L-Methionine + Acceptor (R09394, EC 4.1.99.22). Catalysed by GTP 3',8-cyclase: moaA (DSM26151_26570).
Step 2: (8S)-3',8-Cyclo-7,8-dihydroguanosine 5'-triphosphate => Precursor Z. (8S)-3',8-Cyclo-7,8-dihydroguanosine 5'-triphosphate + H2O <=> Precursor Z + Diphosphate (R11372, EC 4.6.1.17). Catalysed by cyclic pyranopterin monophosphate synthase: moaC (DSM26151_26600).
Step 3: Precursor Z => Molybdopterin. Precursor Z + 2 Thiocarboxy-[sulfur-carrier protein] <=> Molybdopterin + 2 Sulfur-carrier protein (R09395, EC 2.8.1.12). Catalysed by molybdopterin synthase catalytic subunit: moaE2 (DSM26151_26590).
Step 4: Molybdopterin => Adenylated molybdopterin. Reaction R09726.
Step 5: Adenylated molybdopterin => Molybdoenzyme molybdenum cofactor. Adenylated molybdopterin + Molybdate <=> Molybdoenzyme molybdenum cofactor + AMP + H2O (R09735, EC 2.10.1.1). Catalysed by molybdopterin molybdotransferase: moeA_1 (DSM26151_26610), moeA_2 (DSM26151_26740).

## Further reactions
* GTP => 2,5-Diamino-6-(5-phospho-D-ribosylamino)pyrimidin-4(3H)-one. GTP + 4 H2O <=> Formate + 2,5-Diamino-6-(5-phospho-D-ribosylamino)pyrimidin-4(3H)-one + 2 Orthophosphate (R00425, EC 3.5.4.25). Catalysed by 3,4-dihydroxy 2-butanone 4-phosphate synthase / GTP cyclohydrolase II: ribBA (DSM26151_08430).
* 7,8-Dihydroneopterin => 7,8-Dihydroxanthopterin. 7,8-Dihydroneopterin + Oxygen <=> 7,8-Dihydroxanthopterin + Formate + Glycolaldehyde (R11037, EC 1.13.11.81). Catalysed by 7,8-dihydroneopterin aldolase/epimerase/oxygenase: folB.
* 7,8-Dihydroneopterin <=> 7,8-Dihydromonapterin (R11073, EC 5.1.99.8). Catalysed by 7,8-dihydroneopterin aldolase/epimerase/oxygenase: folB.
* Dihydrofolate <=> Folate. Dihydrofolate + NAD+ <=> Folate + NADH + H+ (R02235, EC 1.5.1.3). Catalysed by dihydrofolate reductase: folA.
* Folate => Tetrahydrofolate. Tetrahydrofolate + 2 NAD+ <=> Folate + 2 NADH + 2 H+ (R00937, EC 1.5.1.3). Catalysed by dihydrofolate reductase: folA.
* Tetrahydrofolate <=> THF-L-glutamate. ATP + Tetrahydrofolate + L-Glutamate <=> ADP + Orthophosphate + THF-L-glutamate (R00942, EC 6.3.2.17). Catalysed by dihydrofolate synthase / folylpolyglutamate synthase: folC.
* Folate => Tetrahydrofolate. Tetrahydrofolate + 2 NADP+ <=> Folate + 2 NADPH + 2 H+ (R00940, EC 1.5.1.3). Catalysed by dihydrofolate reductase: folA.
* Dihydrofolate <=> Folate. Dihydrofolate + NADP+ <=> Folate + NADPH + H+ (R02236, EC 1.5.1.3). Catalysed by dihydrofolate reductase: folA.
* 4a-Hydroxytetrahydrobiopterin => Dihydrobiopterin. 4a-Hydroxytetrahydrobiopterin <=> Dihydrobiopterin + H2O (R04734, EC 4.2.1.96). Catalysed by 4a-hydroxytetrahydrobiopterin dehydratase: DSM26151_11570, DSM26151_15140.
* 7,8-Dihydrobiopterin => Tetrahydrobiopterin. Tetrahydrobiopterin + NADP+ <=> 7,8-Dihydrobiopterin + NADPH + H+ (R11765, EC 1.5.1.3). Catalysed by dihydrofolate reductase: folA.
* Chorismate => 4-Amino-4-deoxychorismate. Chorismate + L-Glutamine <=> 4-Amino-4-deoxychorismate + L-Glutamate (R01716, EC 2.6.1.85). Catalysed by para-aminobenzoate synthetase component II: trpG (DSM26151_00230); para-aminobenzoate synthetase: menF_2 (DSM26151_13370).
* 4-Amino-4-deoxychorismate => 4-Aminobenzoate. 4-Amino-4-deoxychorismate <=> 4-Aminobenzoate + Pyruvate (R05553, EC 4.1.3.38). Catalysed by 4-amino-4-deoxychorismate lyase: ilvE_2 (DSM26151_22130).
* THF-polyglutamate <=> THF-polyglutamate. ATP + THF-polyglutamate(n) + L-Glutamate <=> ADP + Orthophosphate + THF-polyglutamate(n+1) (R04241, EC 6.3.2.17). Catalysed by dihydrofolate synthase / folylpolyglutamate synthase: folC.
